Oxidative phosphorylation in Ornithinicoccus hortensis

Class: Energy metabolism. Proteins placed by automatic annotation (unreviewed entries).

Member: cytochrome-c oxidase (EC 7.1.1.9). Genes: FB467_1729 (A0A542YR86)
  4 Fe(II)-[cytochrome c] + O2 + 8 H(+)(in) = 4 Fe(III)-[cytochrome c] + 2 H2O + 4 H(+)(out) [RHEA:11436]
